Organism: Phnomibacter ginsenosidimutans SB-02, genome GCF_009740285.1 (Bacteroidota); 10 of 18 orthologous groups of one pathway present.

- GlpA, Glycerol-3-phosphate dehydrogenase (COG0578; EC 1.1.5.3): GLV81_RS17545 (WP_157480115.1, 524 aa)
- GpsA, Glycerol-3-phosphate dehydrogenase (COG0240; EC 1.1.1.94): GLV81_RS02115 (WP_157476427.1, 336 aa)
- Idi, Isopentenyldiphosphate isomerase (COG1443; EC 5.3.3.2): GLV81_RS02005 (WP_157476389.1, 179 aa)
- Dxr, 1-deoxy-D-xylulose 5-phosphate reductoisomerase (COG0743; EC 1.1.1.267): GLV81_RS04765 (WP_281350783.1, 364 aa)
- IspA, Geranylgeranyl pyrophosphate synthase (COG0142; EC 2.5.1.10): GLV81_RS08115 (WP_157478419.1, 321 aa), GLV81_RS15255 (WP_157479641.1, 349 aa)
- IspD, 2-C-methyl-D-erythritol 4-phosphate cytidylyltransferase (COG1211; EC 2.7.7.60): GLV81_RS04670 (WP_157477294.1, 231 aa)
- IspE, 4-diphosphocytidyl-2-C-methyl-D-erythritol 2-phosphate synthase (COG1947; EC 2.7.1.148): GLV81_RS19925 (WP_246186237.1, 147 aa), GLV81_RS19930 (WP_246186238.1, 111 aa)
- IspF, 2-C-methyl-D-erythritol 2,4-cyclodiphosphate synthase (COG0245; EC 4.6.1.12): GLV81_RS09220 (WP_157478610.1, 161 aa)
- IspG, 4-hydroxy-3-methylbut-2-enyl diphosphate synthase IspG/GcpE (COG0821; EC 1.17.7.1;EC 1.17.7.3): GLV81_RS20775 (WP_281350722.1, 336 aa), GLV81_RS20780 (WP_246186093.1, 239 aa), GLV81_RS21425 (WP_281350721.1, 94 aa)
- IspH, 4-Hydroxy-3-methylbut-2-enyl diphosphate reductase IspH (COG0761; EC 1.17.7.4): GLV81_RS09155 (WP_157478599.1, 410 aa)
Not found in this genome: DAK1 (COG2376), GldA (COG0371), PksG (COG3425), HMG1 (COG1257), ERG12 (COG1577), ERG8 (COG3890), MVD1 (COG3407), LldD (COG1304)

Pathway or system: Isoprenoid biosynthesis.
